# Histidine metabolism - Gracilibacillus caseinilyticus
KEGG pathway gcs00340
Organism: Gracilibacillus caseinilyticus (Prokaryotes > Bacteria > Bacilli > Gracilibacillus)
Derived from the reference map by orthology, which does not show that the pathway is active here.
Class: Metabolism > Amino acid metabolism

Histidine biosynthesis, PRPP => histidine (module M00026, complete in this genome)
(1) 5-Phospho-alpha-D-ribose 1-diphosphate <=> 1-(5-Phospho-D-ribosyl)-ATP. 1-(5-Phospho-D-ribosyl)-ATP + Diphosphate <=> ATP + 5-Phospho-alpha-D-ribose 1-diphosphate (R01071, EC 2.4.2.17). Catalysed by ATP phosphoribosyltransferase: hisG (MUN88_16900).
(2) 1-(5-Phospho-D-ribosyl)-ATP => Phosphoribosyl-AMP. 1-(5-Phospho-D-ribosyl)-ATP + H2O <=> Phosphoribosyl-AMP + Diphosphate (R04035, EC 3.6.1.31). Catalysed by phosphoribosyl-AMP cyclohydrolase / phosphoribosyl-ATP pyrophosphohydrolase: hisIE (MUN88_16875).
(3) Phosphoribosyl-AMP => 5-(5-Phospho-D-ribosylaminoformimino)-1-(5-phosphoribosyl)-imidazole-4-carboxamide. Phosphoribosyl-AMP + H2O <=> 5-(5-Phospho-D-ribosylaminoformimino)-1-(5-phosphoribosyl)-imidazole-4-carboxamide (R04037, EC 3.5.4.19). Catalysed by phosphoribosyl-AMP cyclohydrolase / phosphoribosyl-ATP pyrophosphohydrolase: hisIE.
(4) 5-(5-Phospho-D-ribosylaminoformimino)-1-(5-phosphoribosyl)-imidazole-4-carboxamide <=> N-(5'-Phospho-D-1'-ribulosylformimino)-5-amino-1-(5''-phospho-D-ribosyl)-4-imidazolecarboxamide (R04640, EC 5.3.1.16). Catalysed by phosphoribosylformimino-5-aminoimidazole carboxamide ribotide isomerase: hisA (MUN88_21335).
(5) N-(5'-Phospho-D-1'-ribulosylformimino)-5-amino-1-(5''-phospho-D-ribosyl)-4-imidazolecarboxamide => D-erythro-1-(Imidazol-4-yl)glycerol 3-phosphate. N-(5'-Phospho-D-1'-ribulosylformimino)-5-amino-1-(5''-phospho-D-ribosyl)-4-imidazolecarboxamide + L-Glutamine <=> D-erythro-1-(Imidazol-4-yl)glycerol 3-phosphate + 1-(5'-Phosphoribosyl)-5-amino-4-imidazolecarboxamide + L-Glutamate (R04558, EC 4.3.2.10). Catalysed by imidazole glycerol-phosphate synthase subunit HisF: hisF (MUN88_16880); imidazole glycerol-phosphate synthase subunit HisH: hisH (MUN88_16885).
(6) D-erythro-1-(Imidazol-4-yl)glycerol 3-phosphate => 3-(Imidazol-4-yl)-2-oxopropyl phosphate. D-erythro-1-(Imidazol-4-yl)glycerol 3-phosphate <=> 3-(Imidazol-4-yl)-2-oxopropyl phosphate + H2O (R03457, EC 4.2.1.19). Catalysed by imidazoleglycerol-phosphate dehydratase: hisB (MUN88_16890).
(7) 3-(Imidazol-4-yl)-2-oxopropyl phosphate <=> L-Histidinol phosphate. L-Histidinol phosphate + 2-Oxoglutarate <=> 3-(Imidazol-4-yl)-2-oxopropyl phosphate + L-Glutamate (R03243, EC 2.6.1.9). Catalysed by histidinol-phosphate aminotransferase: hisC (MUN88_16180).
(8) L-Histidinol phosphate => L-Histidinol. L-Histidinol phosphate + H2O <=> L-Histidinol + Orthophosphate (R03013, EC 3.1.3.15). Catalysed by histidinol-phosphatase (PHP family): hisJ (MUN88_16910).
(9) L-Histidinol => L-Histidinal. L-Histidinol + NAD+ <=> L-Histidinal + NADH + H+ (R03012, EC 1.1.1.23). Catalysed by histidinol dehydrogenase: hisD (MUN88_16895).
(10) L-Histidinal => L-Histidine. L-Histidinal + H2O + NAD+ <=> L-Histidine + NADH + H+ (R01163, EC 1.1.1.23). Catalysed by histidinol dehydrogenase: hisD.

Further reactions
- Imidazole-4-acetaldehyde => Imidazole-4-acetate. Imidazole-4-acetaldehyde + NAD+ + H2O <=> Imidazole-4-acetate + NADH + H+ (R04065, EC 1.2.1.3). Catalysed by aldehyde dehydrogenase (NAD+): MUN88_10580, MUN88_18845.

Modules complete in this genome
- Histidine biosynthesis, PRPP => histidine (M00026)
